A KEGG organism pathway
Organism: Phycicoccus sp. HDW14 (Prokaryotes > Bacteria > Actinomycetota > Phycicoccus)
The steps and any description are KEGG's general ones. This genome's genes are matched to them by orthology.

## Reaction sequence 1 (genes listed for only part of it)
1) 3-Phospho-D-glycerate => 3-Phosphonooxypyruvate. 3-Phospho-D-glycerate + NAD+ <=> 3-Phosphonooxypyruvate + NADH + H+ (R01513, EC 1.1.1.95). Catalysed by D-3-phosphoglycerate dehydrogenase / 2-oxoglutarate reductase: G7075_03155.
2) 3-Phosphonooxypyruvate => O-Phospho-L-serine. Reaction R04173. No gene is listed for this step.
3) O-Phospho-L-serine => L-Serine. O-Phospho-L-serine + H2O <=> L-Serine + Orthophosphate (R00582, EC 3.1.3.3). Catalysed by phosphoserine phosphatase: serB (G7075_06795).

## Further reactions
2-Phospho-D-glycerate <=> Phosphoenolpyruvate. 2-Phospho-D-glycerate <=> Phosphoenolpyruvate + H2O (R00658, EC 4.2.1.11). Catalysed by enolase 1/2/3: eno (G7075_12085).
Phosphoenolpyruvate => Oxaloacetate. Orthophosphate + Oxaloacetate <=> H2O + Phosphoenolpyruvate + CO2 (R00345, EC 4.1.1.31). Catalysed by phosphoenolpyruvate carboxylase: G7075_07145.
Oxaloacetate => (S)-Malate. (S)-Malate + NAD+ <=> Oxaloacetate + NADH + H+ (R00342, EC 1.1.1.37). Catalysed by malate dehydrogenase: G7075_11200.
Acetate <=> Acetyl-CoA. ATP + Acetate + CoA <=> AMP + Diphosphate + Acetyl-CoA (R00235, EC 6.2.1.1). Catalysed by acetyl-CoA synthetase: acs (G7075_19320).
(2S)-2-Phospholactate => (2S)-Lactyl-2-diphospho-5'-guanosine. (2S)-2-Phospholactate + GTP <=> (2S)-Lactyl-2-diphospho-5'-guanosine + Diphosphate (R09397, EC 2.7.7.68). Catalysed by 2-phospho-L-lactate/phosphoenolpyruvate guanylyltransferase: cofC (G7075_03370).
(2R)-3-Sulfolactate => 3-Sulfopyruvate. (2R)-3-Sulfolactate + NAD+ <=> 3-Sulfopyruvate + NADH + H+ (R07136, EC 1.1.1.37). Catalysed by malate dehydrogenase: G7075_11200.
Trimethylamine => 2-(Methylthio)ethanesulfonate. Trimethylamine + Coenzyme M <=> 2-(Methylthio)ethanesulfonate + Dimethylamine (R09124, EC 2.1.1.250). Catalysed by trimethylamine---corrinoid protein Co-methyltransferase: G7075_02110.
Glycerone phosphate <=> D-Fructose 1,6-bisphosphate. D-Fructose 1,6-bisphosphate <=> Glycerone phosphate + D-Glyceraldehyde 3-phosphate (R01068, EC 4.1.2.13). Catalysed by fructose-bisphosphate aldolase, class II: G7075_15625, fbaA (G7075_18605); fructose-bisphosphate aldolase, class I: G7075_05880.
2-Phospho-D-glycerate <=> 3-Phospho-D-glycerate (R01518, EC 5.4.2.11). Catalysed by 2,3-bisphosphoglycerate-dependent phosphoglycerate mutase: G7075_13885.
Phosphoenolpyruvate => Enolpyruvoyl-2-diphospho-5'-guanosine. Phosphoenolpyruvate + GTP <=> Enolpyruvoyl-2-diphospho-5'-guanosine + Diphosphate (R12646, EC 2.7.7.105). Catalysed by 2-phospho-L-lactate/phosphoenolpyruvate guanylyltransferase: cofC.
Formate => CO2. Formate + NAD+ <=> H+ + CO2 + NADH (R00519, EC 1.17.1.9). Catalysed by formate dehydrogenase major subunit: fdhF (G7075_09000); formate dehydrogenase iron-sulfur subunit: G7075_08995; formate dehydrogenase subunit delta: G7075_09005; formate dehydrogenase subunit gamma: G7075_08990.
Pyruvate => Phosphoenolpyruvate. ATP + Pyruvate + H2O <=> AMP + Phosphoenolpyruvate + Orthophosphate (R00199, EC 2.7.9.2). Catalysed by pyruvate, water dikinase: ppsA (G7075_12630).
Formaldehyde => Formate + Methanol. 2 Formaldehyde + H2O <=> Formate + Methanol (R00614, EC 1.2.98.1). Catalysed by formaldehyde dismutase / methanol dehydrogenase: mdo (G7075_01320).

This pathway is Methane metabolism - Phycicoccus sp. HDW14.
KEGG pathway phw00680
Class: Metabolism > Energy metabolism

Methane is metabolized principally by methanotrophs and methanogens in the global carbon cycle. Methanotrophs consume methane as the only source of carbon, while methanogens produce methane as a metabolic byproduct. Methylotrophs, which are microorganisms that can obtain energy for growth by oxidizing one-carbon compounds, such as methanol and methane, are situated between methanotrophs and methanogens. Methanogens can obtain energy for growth by converting a limited number of substrates to methane under anaerobic conditions. Three types of methanogenic pathways are known: CO2 to methane, methanol to methane, and acetate to methane. Methanogens use 2-mercaptoethanesulfonate (CoM; coenzyme M) as the terminal methyl carrier in methanogenesis and have four enzymes for CoM biosynthesis. Coenzyme B-Coenzyme M heterodisulfide reductase (Hdr), requiring for the final reaction steps of methanogenic pathway, is divided into two types: cytoplasmic HdrABC in most methanogens and membrane-bound HdrED in Methanosarcina species. In methanotrophs and methyltrophs methane is oxidized to form formaldehyde, which is at the diverging point for further oxidation to CO2 for energy source and assimilation for biosynthesis. There are three pathways that convert formaldehyde to C2 or C3 compounds: serine pathway, ribulose monophosphate pathway, and xylulose monophosphate pathway. The first two pathways are found in prokaryotes and the third is found in yeast. As a special case of methylotrophs, various amines can be used as carbon sources in trimethylamine metabolism.
